DTDP-L-rhamnose biosynthesis in Saltatorellus ferox

Class: Carbohydrate biosynthesis. Proteins placed by automatic annotation (unreviewed entries).

Member: dTDP-4-dehydrorhamnose 3,5-epimerase (EC 5.1.3.13). Genes: rmlC (Poly30_43190, A0A518EXE4)
  dTDP-4-dehydro-6-deoxy-alpha-D-glucose = dTDP-4-dehydro-beta-L-rhamnose [RHEA:16969]
Member: dTDP-4-dehydrorhamnose reductase (EC 1.1.1.133). Genes: rmlD_1 (Poly30_20840, A0A518ER55), rmlD_2 (Poly30_22160, A0A518ERI6)
  dTDP-beta-L-rhamnose + NADP(+) = dTDP-4-dehydro-beta-L-rhamnose + NADPH + H(+) [RHEA:21796]
